Organism: Crocodylus porosus. Proteins placed by automatic annotation (unreviewed entries).

Sub-pathway: phosphatidylglycerol from CDP-diacylglycerol
Step 1 of 2: CDP-diacylglycerol--glycerol-3-phosphate 1-phosphatidyltransferase (EC 2.7.8.5). Genes: PGS1 (A0A7M4G2P6)
  a CDP-1,2-diacyl-sn-glycerol + sn-glycerol 3-phosphate = a 1,2-diacyl-sn-glycero-3-phospho-(1'-sn-glycero-3'-phosphate) + CMP + H(+) [RHEA:12593]

Pathway: phosphatidylglycerol biosynthesis (phospholipid metabolism) in Crocodylus porosus.
